Dimethylallyl diphosphate biosynthesis in Mitsuokella jalaludinii

Class: Isoprenoid biosynthesis. Proteins placed by automatic annotation (unreviewed entries).

Sub-pathway: dimethylallyl diphosphate from (2E)-4-hydroxy-3-methylbutenyl diphosphate
Step 1 of 1: 4-hydroxy-3-methylbut-2-enyl diphosphate reductase (EC 1.17.7.4). Genes: ispH (ERS852385_01757, A0A174B4A5)
  isopentenyl diphosphate + 2 oxidized [2Fe-2S]-[ferredoxin] + H2O = (2E)-4-hydroxy-3-methylbut-2-enyl diphosphate + 2 reduced [2Fe-2S]-[ferredoxin] + 2 H(+) [RHEA:24488]
  dimethylallyl diphosphate + 2 oxidized [2Fe-2S]-[ferredoxin] + H2O = (2E)-4-hydroxy-3-methylbut-2-enyl diphosphate + 2 reduced [2Fe-2S]-[ferredoxin] + 2 H(+) [RHEA:24825]
